Valine, leucine and isoleucine degradation - Salicibibacter kimchii
KEGG pathway rue00280
Organism: Salicibibacter kimchii (Prokaryotes > Bacteria > Bacilli > Salicibibacter)
Projected from a reference pathway through KEGG orthologs, so not all of it need apply to this organism.
Only part of this genome's gene assignments is listed here.
Class: Metabolism > Amino acid metabolism

## Leucine degradation, leucine => acetoacetate + acetyl-CoA (module M00036, partly present)
1. L-Leucine <=> 4-Methyl-2-oxopentanoate. L-Leucine + 2-Oxoglutarate <=> 4-Methyl-2-oxopentanoate + L-Glutamate (R01090, EC 2.6.1.42). Catalysed by branched-chain amino acid aminotransferase: ilvE (DT065_07100), DT065_09590.
2. 4-Methyl-2-oxopentanoate + Enzyme N6-(lipoyl)lysine => [Dihydrolipoyllysine-residue (2-methylpropanoyl)transferase] S-(3-methylbutanoyl)dihydrolipoyllysine. 4-Methyl-2-oxopentanoate + Thiamin diphosphate <=> 3-Methyl-1-hydroxybutyl-ThPP + CO2 (R07601, EC 1.2.4.4). Catalysed by 2-oxoisovalerate dehydrogenase E1 component subunit alpha: DT065_01455, pdhA (DT065_14155); 2-oxoisovalerate dehydrogenase E1 component subunit beta: DT065_01460, DT065_14150. Then: 3-Methyl-1-hydroxybutyl-ThPP + Enzyme N6-(lipoyl)lysine <=> [Dihydrolipoyllysine-residue (2-methylpropanoyl)transferase] S-(3-methylbutanoyl)dihydrolipoyllysine + Thiamin diphosphate (R07602, EC 1.2.4.4). Catalysed by 2-oxoisovalerate dehydrogenase E1 component subunit alpha: DT065_01455, pdhA; 2-oxoisovalerate dehydrogenase E1 component subunit beta: DT065_01460, DT065_14150.
3. [Dihydrolipoyllysine-residue (2-methylpropanoyl)transferase] S-(3-methylbutanoyl)dihydrolipoyllysine => 3-Methylbutanoyl-CoA + Enzyme N6-(dihydrolipoyl)lysine. 3-Methylbutanoyl-CoA + Enzyme N6-(dihydrolipoyl)lysine <=> CoA + [Dihydrolipoyllysine-residue (2-methylpropanoyl)transferase] S-(3-methylbutanoyl)dihydrolipoyllysine (R04097, EC 2.3.1.168). Catalysed by 2-oxoisovalerate dehydrogenase E2 component (dihydrolipoyl transacylase): DT065_01465.
4. Enzyme N6-(dihydrolipoyl)lysine => Enzyme N6-(lipoyl)lysine. Enzyme N6-(dihydrolipoyl)lysine + NAD+ <=> Enzyme N6-(lipoyl)lysine + NADH + H+ (R07618, EC 1.8.1.4). Catalysed by dihydrolipoyl dehydrogenase: lpdA (DT065_01450), lpdA (DT065_05455), DT065_14140.
5. From the product of step 3: 3-Methylbutanoyl-CoA => 3-Methylcrotonyl-CoA. 3-Methylbutanoyl-CoA + FAD <=> 3-Methylcrotonyl-CoA + FADH2 (R04095, EC 1.3.8.7). Catalysed by acyl-CoA dehydrogenase: DT065_03440, DT065_03565, DT065_03730, DT065_04450, DT065_04565, DT065_04575, DT065_04695, DT065_04725, DT065_13205, DT065_16680.
6. 3-Methylcrotonyl-CoA => 3-Methylglutaconyl-CoA. Reaction R04138.
7. 3-Methylglutaconyl-CoA <=> (S)-3-Hydroxy-3-methylglutaryl-CoA. Reaction R02085.
8. (S)-3-Hydroxy-3-methylglutaryl-CoA => Acetoacetate. (S)-3-Hydroxy-3-methylglutaryl-CoA <=> Acetyl-CoA + Acetoacetate (R01360, EC 4.1.3.4). Catalysed by hydroxymethylglutaryl-CoA lyase: DT065_10120.

## Further reactions
- (S)-Methylmalonyl-CoA <=> (R)-Methylmalonyl-CoA. (R)-Methylmalonyl-CoA <=> (S)-Methylmalonyl-CoA (R02765, EC 5.1.99.1). Catalysed by methylmalonyl-CoA/ethylmalonyl-CoA epimerase: mce (DT065_01490).
- L-Leucine <=> 4-Methyl-2-oxopentanoate. L-Leucine + H2O + NAD+ <=> 4-Methyl-2-oxopentanoate + Ammonia + NADH + H+ (R01088, EC 1.4.1.9). Catalysed by leucine dehydrogenase: DT065_01445.
- 3-Methyl-2-oxobutanoic acid + Thiamin diphosphate => 2-Methyl-1-hydroxypropyl-ThPP. 3-Methyl-2-oxobutanoic acid + Thiamin diphosphate <=> 2-Methyl-1-hydroxypropyl-ThPP + CO2 (R07599, EC 1.2.4.4). Catalysed by 2-oxoisovalerate dehydrogenase E1 component subunit alpha: DT065_01455, pdhA; 2-oxoisovalerate dehydrogenase E1 component subunit beta: DT065_01460, DT065_14150.
- 2-Methyl-1-hydroxypropyl-ThPP + Enzyme N6-(lipoyl)lysine <=> [Dihydrolipoyllysine-residue (2-methylpropanoyl)transferase] S-(2-methylpropanoyl)dihydrolipoyllysine + Thiamin diphosphate (R07600, EC 1.2.4.4). Catalysed by 2-oxoisovalerate dehydrogenase E1 component subunit alpha: DT065_01455, pdhA; 2-oxoisovalerate dehydrogenase E1 component subunit beta: DT065_01460, DT065_14150.
- (S)-3-Methyl-2-oxopentanoic acid + Thiamin diphosphate => 2-Methyl-1-hydroxybutyl-ThPP. (S)-3-Methyl-2-oxopentanoic acid + Thiamin diphosphate <=> 2-Methyl-1-hydroxybutyl-ThPP + CO2 (R07603, EC 1.2.4.4). Catalysed by 2-oxoisovalerate dehydrogenase E1 component subunit alpha: DT065_01455, pdhA; 2-oxoisovalerate dehydrogenase E1 component subunit beta: DT065_01460, DT065_14150.
- Enzyme N6-(lipoyl)lysine + 2-Methyl-1-hydroxybutyl-ThPP => [Dihydrolipoyllysine-residue (2-methylpropanoyl)transferase] S-(2-methylbutanoyl)dihydrolipoyllysine + Thiamin diphosphate. 2-Methyl-1-hydroxybutyl-ThPP + Enzyme N6-(lipoyl)lysine <=> [Dihydrolipoyllysine-residue (2-methylpropanoyl)transferase] S-(2-methylbutanoyl)dihydrolipoyllysine + Thiamin diphosphate (R07604, EC 1.2.4.4). Catalysed by 2-oxoisovalerate dehydrogenase E1 component subunit alpha: DT065_01455, pdhA; 2-oxoisovalerate dehydrogenase E1 component subunit beta: DT065_01460, DT065_14150.
- [Dihydrolipoyllysine-residue (2-methylpropanoyl)transferase] S-(2-methylbutanoyl)dihydrolipoyllysine => (S)-2-Methylbutanoyl-CoA + Enzyme N6-(dihydrolipoyl)lysine. (S)-2-Methylbutanoyl-CoA + Enzyme N6-(dihydrolipoyl)lysine <=> CoA + [Dihydrolipoyllysine-residue (2-methylpropanoyl)transferase] S-(2-methylbutanoyl)dihydrolipoyllysine (R03174, EC 2.3.1.168). Catalysed by 2-oxoisovalerate dehydrogenase E2 component (dihydrolipoyl transacylase): DT065_01465.
- (S)-2-Methylbutanoyl-CoA => 2-Methylbut-2-enoyl-CoA. (S)-2-Methylbutanoyl-CoA + Acceptor <=> 2-Methylbut-2-enoyl-CoA + Reduced acceptor (R03172, EC 1.3.8.1, 1.3.8.7). Catalysed by butyryl-CoA dehydrogenase: DT065_10500, DT065_12640; acyl-CoA dehydrogenase: DT065_03440, DT065_03565, DT065_03730, DT065_04450, DT065_04565, DT065_04575, DT065_04695, DT065_04725, DT065_13205, DT065_16680.
- 2-Methylacetoacetyl-CoA => Propanoyl-CoA + Acetyl-CoA. Propanoyl-CoA + Acetyl-CoA <=> CoA + 2-Methylacetoacetyl-CoA (R00927, EC 2.3.1.16). Catalysed by acetyl-CoA acyltransferase: DT065_09330, DT065_13220, DT065_16670.
- Acetyl-CoA <=> Acetoacetyl-CoA. 2 Acetyl-CoA <=> CoA + Acetoacetyl-CoA (R00238, EC 2.3.1.16, 2.3.1.9). Catalysed by acetyl-CoA C-acetyltransferase: DT065_03355, DT065_03605, DT065_04005, DT065_04570, DT065_04730, DT065_10505; acetyl-CoA acyltransferase: DT065_09330, DT065_13220, DT065_16670.
- [Dihydrolipoyllysine-residue (2-methylpropanoyl)transferase] S-(2-methylpropanoyl)dihydrolipoyllysine => 2-Methylpropanoyl-CoA + Enzyme N6-(dihydrolipoyl)lysine. 2-Methylpropanoyl-CoA + Enzyme N6-(dihydrolipoyl)lysine <=> CoA + [Dihydrolipoyllysine-residue (2-methylpropanoyl)transferase] S-(2-methylpropanoyl)dihydrolipoyllysine (R02662, EC 2.3.1.168). Catalysed by 2-oxoisovalerate dehydrogenase E2 component (dihydrolipoyl transacylase): DT065_01465.
- 2-Methylpropanoyl-CoA => 2-Methylprop-2-enoyl-CoA. 2-Methylpropanoyl-CoA + Acceptor <=> 2-Methylprop-2-enoyl-CoA + Reduced acceptor (R02661, EC 1.3.8.1, 1.3.8.7). Catalysed by butyryl-CoA dehydrogenase: DT065_10500, DT065_12640; acyl-CoA dehydrogenase: DT065_03440, DT065_03565, DT065_03730, DT065_04450, DT065_04565, DT065_04575, DT065_04695, DT065_04725, DT065_13205, DT065_16680.
- (S)-3-Hydroxyisobutyrate <=> (S)-Methylmalonate semialdehyde. (S)-3-Hydroxyisobutyrate + NAD+ <=> (S)-Methylmalonate semialdehyde + NADH + H+ (R05066, EC 1.1.1.31). Catalysed by 3-hydroxyisobutyrate dehydrogenase: DT065_15380.
- (S)-Methylmalonate semialdehyde => Methylmalonate. (S)-Methylmalonate semialdehyde + NAD+ + H2O <=> Methylmalonate + NADH + H+ (R03869, EC 1.2.1.3). Catalysed by aldehyde dehydrogenase (NAD+): DT065_06055, DT065_14125, DT065_14460.
- Acetoacetate => Acetoacetyl-CoA. ATP + Acetoacetate + CoA <=> AMP + Diphosphate + Acetoacetyl-CoA (R01357, EC 6.2.1.16). Catalysed by acetoacetyl-CoA synthetase: DT065_03840.
- L-Valine <=> 3-Methyl-2-oxobutanoic acid. L-Valine + 2-Oxoglutarate <=> 3-Methyl-2-oxobutanoic acid + L-Glutamate (R01214, EC 2.6.1.42). Catalysed by branched-chain amino acid aminotransferase: ilvE, DT065_09590.
- L-Valine <=> 3-Methyl-2-oxobutanoic acid. L-Valine + H2O + NAD+ <=> 3-Methyl-2-oxobutanoic acid + Ammonia + NADH + H+ (R01434, EC 1.4.1.9). Catalysed by leucine dehydrogenase: DT065_01445.
- 2-Methyl-3-oxopropanoate => Propanoyl-CoA. 2-Methyl-3-oxopropanoate + CoA + NAD+ <=> Propanoyl-CoA + CO2 + NADH + H+ (R00922, EC 1.2.1.27). Catalysed by malonate-semialdehyde dehydrogenase (acetylating) / methylmalonate-semialdehyde dehydrogenase: mmsA (DT065_15385).
- L-Isoleucine <=> (S)-3-Methyl-2-oxopentanoic acid. L-Isoleucine + 2-Oxoglutarate <=> (S)-3-Methyl-2-oxopentanoic acid + L-Glutamate (R02199, EC 2.6.1.42). Catalysed by branched-chain amino acid aminotransferase: ilvE, DT065_09590.
- L-3-Aminoisobutanoate <=> (S)-Methylmalonate semialdehyde. L-3-Aminoisobutanoate + 2-Oxoglutarate <=> (S)-Methylmalonate semialdehyde + L-Glutamate (R04188, EC 2.6.1.22). Catalysed by 4-aminobutyrate aminotransferase / (S)-3-amino-2-methylpropionate transaminase / 5-aminovalerate transaminase: DT065_00140.
